Glycine biosynthesis in Gemmatirosa kalamazoonensis

Class: Amino-acid biosynthesis. Proteins placed by automatic annotation (unreviewed entries).

Sub-pathway: glycine from L-serine
Step 1 of 1: glycine hydroxymethyltransferase (EC 2.1.2.1). Genes: glyA (J421_3005, W0RJD2)
  (6R)-5,10-methylene-5,6,7,8-tetrahydrofolate + glycine + H2O = (6S)-5,6,7,8-tetrahydrofolate + L-serine [RHEA:15481]
